Organism: Weizmannia acidilactici. Proteins placed by automatic annotation (unreviewed entries).

Sub-pathway: dimethylallyl diphosphate from (2E)-4-hydroxy-3-methylbutenyl diphosphate
Step 1 of 1: 4-hydroxy-3-methylbut-2-enyl diphosphate reductase (EC 1.17.7.4). Genes: ispH (BpJC7_08770, A0A5J4JKT6)
  isopentenyl diphosphate + 2 oxidized [2Fe-2S]-[ferredoxin] + H2O = (2E)-4-hydroxy-3-methylbut-2-enyl diphosphate + 2 reduced [2Fe-2S]-[ferredoxin] + 2 H(+) [RHEA:24488]
  dimethylallyl diphosphate + 2 oxidized [2Fe-2S]-[ferredoxin] + H2O = (2E)-4-hydroxy-3-methylbut-2-enyl diphosphate + 2 reduced [2Fe-2S]-[ferredoxin] + 2 H(+) [RHEA:24825]

Pathway: dimethylallyl diphosphate biosynthesis (isoprenoid biosynthesis) in Weizmannia acidilactici.
